# Phosphotransferase system (PTS) - Mycoplasma haemocanis
KEGG pathway mhe02060
Organism: Mycoplasma haemocanis (Prokaryotes > Bacteria > Mycoplasmatota > Mycoplasma)
Derived from the reference map by orthology, which does not show that the pathway is active here.
Only part of this genome's gene assignments is listed here.
Class: Environmental Information Processing > Membrane transport

## Interactions and regulation (reference wiring, genes placed by orthology)
Key: -> activation, -| inhibition, => induced expression, =| repressed expression, --- binding, -+- dissociation, ..> indirect effect, -/- lost interaction, ... state change.
ptsI -> MHC_05775 [ptsH] (phosphorylation)
MHC_05775 [ptsH] -> the complex of MHC_00040 [crr] + ptsG; MHC_00040 [crr] (phosphorylation)
The complex of MHC_00040 [crr] + ptsG is linked to D-Glucose 6-phosphate (relation type not given)
MHC_00040 [crr] is linked to Maltose 6'-phosphate/D-Glucose 6-phosphate (relation type not given)
MHC_00040 [crr] is linked to Arbutin 6-phosphate/Salicin 6-phosphate/6-Phospho-beta-D-glucosyl-(1,4)-D-glucose (relation type not given)
MHC_00040 [crr] is linked to N-Acetylmuramic acid 6-phosphate (relation type not given)
MHC_00040 [crr] is linked to alpha,alpha'-Trehalose 6-phosphate (relation type not given)
D-Glucose is linked to the complex of MHC_00040 [crr] + ptsG (relation type not given)
Maltose/D-Glucose is linked to MHC_00040 [crr] (relation type not given)
Arbutin/Salicin/Cellobiose is linked to MHC_00040 [crr] (relation type not given)
alpha,alpha-Trehalose is linked to MHC_00040 [crr] (relation type not given)
N-Acetylmuramate is linked to MHC_00040 [crr] (relation type not given)

## Genes
MHC_00040: sugar PTS system EIIA component [K02777; EC 2.7.1.-]
ptsG (MHC_04460): glucose PTS system EIICB or EIICBA component [K02779; EC 2.7.1.199]
MHC_05775: phosphocarrier protein HPr [K02784]
ptsI (MHC_00445): phosphoenolpyruvate-protein phosphotransferase (PTS system enzyme I) [K08483; EC 2.7.3.9]
